Protein lipoylation via endogenous pathway in Blastocystis hominis

Class: Protein modification. Proteins placed by automatic annotation (unreviewed entries).

Sub-pathway: protein N(6)-(lipoyl)lysine from octanoyl-[acyl-carrier-protein]
Step 2 of 2: lipoyl synthase (EC 2.8.1.8). Genes: GSBLH_T00004221001 (D8M8V0)
  [[Fe-S] cluster scaffold protein carrying a second [4Fe-4S](2+) cluster] + N(6)-octanoyl-L-lysyl-[protein] + 2 oxidized [2Fe-2S]-[ferredoxin] + 2 S-adenosyl-L-methionine + 4 H(+) = [[Fe-S] cluster scaffold protein] + N(6)-[(R)-dihydrolipoyl]-L-lysyl-[protein] + 4 Fe(3+) + 2 hydrogen sulfide + 2 5'-deoxyadenosine + 2 L-methionine + 2 reduced [2Fe-2S]-[ferredoxin] [RHEA:16585]

Not placed at a step:
Other members. Genes: GSBLH_T00002521001 (D8M3C3)
